Mismatch repair - Acidilobus sp. 7A
KEGG pathway acia03430
Organism: Acidilobus sp. 7A (Prokaryotes > Archaea > Thermoproteota > Acidilobus)
Genes are placed on KEGG's reference pathway by orthology. The organism may not use every step.
Class: Genetic Information Processing > Replication and repair

Genes:
- SE86_01785: DNA polymerase [K04802]
- SE86_05855: hypothetical protein [K04802]
- SE86_01905: DNA polymerase sliding clamp B1 [K04802]
- SE86_07090: ATP-dependent DNA ligase [K10747; EC 6.5.1.1, 6.5.1.6, 6.5.1.7]
